Clusters of the STRING functional association network
Organism: Zea mays

Complex I biogenesis: A0A1D6FQJ7, A0A1D6GG96, A0A1D6GTC2, A0A1D6HAG6, Si946088d04, A0A1D6II42, A0A1D6J4I7, A0A1D6JLG7, A0A1D6JZK8, LOC100285005, A0A1D6KA85, LOC100280404, A0A1D6MT50, A0A1D6NA96, A0A1D6NDN2, A0A1D6NDN3, A0A3B6UD43, B4F8V5_MAIZE, B4FGH7_MAIZE, Umc1106, B4FPX5_MAIZE, B4FQ98_MAIZE, B4FQI3_MAIZE, Cl4677_1a, Nad2, B6SHX4_MAIZE, B6T2Q2_MAIZE, B6TDN0_MAIZE, B6TLX0_MAIZE, B7ZYZ3_MAIZE, C0P568_MAIZE, K7VUY1_MAIZE
Ubiquinone: Si946088d04, A0A1D6JLG7, A0A1D6JZK8, LOC100285005, A0A1D6KA85, LOC100280404, A0A1D6NDN3, A0A3B6UD43, B4FGH7_MAIZE, Umc1106, B4FPX5_MAIZE, B4FQ98_MAIZE, B4FQI3_MAIZE, Cl4677_1a, Nad2, B6SHX4_MAIZE, B6TDN0_MAIZE, B6TLX0_MAIZE, B7ZYZ3_MAIZE, C0P568_MAIZE, K7VUY1_MAIZE
Ubiquinone: Si946088d04, A0A1D6JLG7, A0A1D6JZK8, LOC100285005, A0A1D6KA85, B4FGH7_MAIZE, Umc1106, B4FPX5_MAIZE, B4FQ98_MAIZE, B4FQI3_MAIZE, Cl4677_1a, Nad2, B6SHX4_MAIZE, B6TDN0_MAIZE, B6TLX0_MAIZE, C0P568_MAIZE
Mixed, incl. Mitochondrial electron transport, NADH to ubiquinone, and GRIM-19 protein: Si946088d04, A0A1D6JLG7, A0A1D6JZK8, A0A1D6KA85, B4FGH7_MAIZE, Umc1106, B4FPX5_MAIZE, B4FQI3_MAIZE, Cl4677_1a, B6SHX4_MAIZE, C0P568_MAIZE
Mixed, incl. NADH ubiquinone oxidoreductase subunit NDUFA12, and NADH dehydrogenase [ubiquinone] (complex I), alpha subcomplex, subunit 8: Si946088d04, A0A1D6JLG7, A0A1D6JZK8, A0A1D6KA85, Umc1106, B6SHX4_MAIZE
Mixed, incl. SLBB domain, and Molybdopterin oxidoreductase: LOC100280404, A0A1D6NDN3, A0A3B6UD43, B7ZYZ3_MAIZE, K7VUY1_MAIZE
Mixed, incl. GRIM-19 protein, and Zinc finger, CHCC-type: A0A1D6GG96, A0A1D6GTC2, A0A1D6HAG6, A0A1D6II42, A0A1D6J4I7, A0A1D6MT50, B6T2Q2_MAIZE
Quinone, and Cytochrome b6-f complex iron-sulfur subunit: A0A1D6KD45, B4FQ19_MAIZE, B4FSD8_MAIZE, petB, ndhK, ndhB2, ndhC, ndhJ, ndhA-2, ndhH, ndhF, ndhI
Quinone: ndhK, ndhC, ndhJ, ndhA-2, ndhH, ndhI
Mixed, incl. Cytochrome-c oxidase activity, and Proton-conducting membrane transporter: A0A1D6KMR9, nad6, cox2, nad1, cox3, cob, nad3, nad7, nad5, nad9, nad4, nad4L, COI
Mixed, incl. Proton-conducting membrane transporter, and NADH-ubiquinone oxidoreductase chain 4L/K: nad1, nad3, nad7, nad5, nad9, nad4, nad4L
Cytochrome-c oxidase activity, and Cytochrome c1: A0A1D6KMR9, cox2, cox3, cob, COI
Cytochrome complex: A0A1D6EIK2, A0A1D6FLC4, A0A1D6GF76, A0A1D6I1E9, A0A1D6KLF7, A0A1D6NLZ2, A0A1D6P7V7, A0A1D6PCQ3, A0A1D6PZ07, A0A1D6Q4N8, A0A1D6QH52, B4F892_MAIZE, B4FC14_MAIZE, B4FCQ4_MAIZE, B4FJK8_MAIZE, B4G0H3_MAIZE, B6SMB0_MAIZE, B6SPA1_MAIZE, B6TEX6_MAIZE, B6TJK3_MAIZE, B6TMP9_MAIZE, K7V4J0_MAIZE, K7V763_MAIZE, Isp1
Mixed, incl. Respiratory chain complex IV, and Ubiquinol-cytochrome-c reductase activity: A0A1D6GF76, A0A1D6KLF7, A0A1D6NLZ2, A0A1D6PCQ3, A0A1D6Q4N8, A0A1D6QH52, B4FC14_MAIZE, B4FCQ4_MAIZE, B4G0H3_MAIZE, B6SMB0_MAIZE, B6TJK3_MAIZE, K7V763_MAIZE
Respiratory chain complex IV, and Cytochrome b-c1 complex subunit 9: A0A1D6GF76, A0A1D6NLZ2, A0A1D6QH52, B4FCQ4_MAIZE, B4G0H3_MAIZE, B6SMB0_MAIZE
Respiratory chain complex III: A0A1D6EIK2, A0A1D6FLC4, A0A1D6P7V7, A0A1D6PZ07, B4F892_MAIZE, B4FJK8_MAIZE, B6TEX6_MAIZE, B6TMP9_MAIZE, K7V4J0_MAIZE, Isp1
Ubiquinol-cytochrome-c reductase activity, and Cytochrome c1: A0A1D6EIK2, A0A1D6PZ07, B6TMP9_MAIZE, K7V4J0_MAIZE, Isp1
Mixed, incl. Ribosomal protein L15, bacterial-type, and Ribosomal L18 C-terminal region: A0A1D6FHR4, A0A1D6I2R9, A0A1D6Q0M4, A0A1D6QHM0, B4FL64_MAIZE, B4FUZ9_MAIZE, B6T872_MAIZE, Pco098402, C4JA45_MAIZE, K7V181_MAIZE
Mixed, incl. Cytochrome c oxidase subunit II-like C-terminal, and Cytochrome b/b6, N-terminal: A0A1D6ED90, A0A1D6HL77, A0A1D6P793, B4F932_MAIZE, B4FSZ7_MAIZE, CYC_MAIZE
NADH dehydrogenase complex: A0A1D6EW24, A0A1D6FAY0, A0A1D6FJV8, Pco073464, A0A1D6H8X3, A0A1D6IAI2, A0A1D6J0A4, A0A1D6LIY0, A0A1D6LJT0, LOC103630468, A0A1D6P724, A0A1D6QNK0, A0A1D6QNZ3, Pco092239, B4FFR3_MAIZE, B4FFU4_MAIZE, Pco080082, Pco064868, B6SHQ4_MAIZE, B6SI77_MAIZE, Pco064559a, B6SP36_MAIZE, Pco090267, Pco079496, B6STD5_MAIZE, B6T5U0_MAIZE, B6TGD4_MAIZE, Umc2662, B6TW21_MAIZE, B6TW91_MAIZE, B6TWW8_MAIZE, C0PB60_MAIZE, C0PMW0_MAIZE, K7U3I7_MAIZE, IDP771
NADH dehydrogenase complex: A0A1D6FJV8, Pco073464, A0A1D6IAI2, A0A1D6J0A4, A0A1D6LJT0, LOC103630468, A0A1D6QNK0, A0A1D6QNZ3, Pco092239, B4FFU4_MAIZE, Pco080082, Pco064868, B6SHQ4_MAIZE, B6SI77_MAIZE, B6SP36_MAIZE, Pco090267, Pco079496, B6STD5_MAIZE, B6T5U0_MAIZE, B6TGD4_MAIZE, Umc2662, B6TW91_MAIZE, B6TWW8_MAIZE, C0PB60_MAIZE, C0PMW0_MAIZE, K7U3I7_MAIZE
Mixed, incl. NADH-ubiquinone oxidoreductase 11kDa subunit, and NADH dehydrogenase [ubiquinone] 1 beta subcomplex subunit 3: A0A1D6FJV8, A0A1D6IAI2, A0A1D6J0A4, A0A1D6LJT0, LOC103630468, A0A1D6QNK0, A0A1D6QNZ3, B4FFU4_MAIZE, B6SI77_MAIZE, B6SP36_MAIZE, Pco090267, Pco079496, B6TGD4_MAIZE, B6TW91_MAIZE, B6TWW8_MAIZE, C0PMW0_MAIZE, K7U3I7_MAIZE
Mixed, incl. NADH-ubiquinone oxidoreductase 11kDa subunit, and NADH dehydrogenase [ubiquinone] 1 beta subcomplex subunit 2, plant/fungi: A0A1D6IAI2, LOC103630468, A0A1D6QNK0, B6SP36_MAIZE, Pco090267, Pco079496, B6TGD4_MAIZE, B6TW91_MAIZE, C0PMW0_MAIZE, K7U3I7_MAIZE
Mixed, incl. Ribosomal L18 C-terminal region, and Ribosomal protein L32e: A0A1D6FHR4, A0A1D6I2R9, B6T872_MAIZE, Pco098402, C4JA45_MAIZE
Mixed, incl. NADH-ubiquinone oxidoreductase 11kDa subunit, and At2g27730-like: LOC103630468, B6SP36_MAIZE, Pco079496, B6TGD4_MAIZE, B6TW91_MAIZE
Mixed, incl. NADH dehydrogenase [ubiquinone] 1 beta subcomplex subunit 2, plant/fungi, and Putative NADH dehydrogenase [ubiquinone] 1 beta subcomplex subunit 8, mitochondrial: Pco092239, Pco080082, Pco064868, B6SHQ4_MAIZE, B6STD5_MAIZE, B6T5U0_MAIZE, Umc2662
Mixed, incl. Gamma carbonic anhydrase-like, and Electron transport from NADPH to Ferredoxin: A0A1D6EW24, A0A1D6H8X3, B4FFR3_MAIZE, Pco064559a, IDP771
Mitochondrial respiratory chain complex I assembly: A0A1D6FBC0, A0A1D6FYB1, A0A1D6IAK3, A0A1D6K8Z7, A0A1D6LKM3, A0A1D6NKY0, A0A1D6P6M4, B4FE64_MAIZE, B6STL4_MAIZE, C0PCR5_MAIZE
Mixed, incl. MTH938-like superfamily, and Protein arginine methyltransferase NDUFAF7: A0A1D6FBC0, A0A1D6FYB1, A0A1D6K8Z7, B6STL4_MAIZE, C0PCR5_MAIZE
Mixed, incl. SURF1 family, and Copper chaperone SCO1/SenC: A0A1D6EPK7, A0A1D6FGN8, A0A1D6GW54, A0A1D6I3A8, A0A1D6JQ27, A0A1D6JS55, A0A1D6KI47, A0A1D6KI48, A0A1D6L299, Pco080890, B4FLA5_MAIZE, B6SM12_MAIZE, B6SR83_MAIZE, K7VHB7_MAIZE, orf342, orf396
Mixed, incl. COX15/CtaA family, and Protohaem IX farnesyltransferase: A0A1D6EPK7, A0A1D6JQ27, A0A1D6KI47, A0A1D6KI48, A0A1D6L299, Pco080890, B4FLA5_MAIZE, K7VHB7_MAIZE, orf342, orf396
Mixed, incl. SCO1/SenC, and COX15/CtaA family: A0A1D6KI48, A0A1D6L299, B4FLA5_MAIZE, K7VHB7_MAIZE, orf396
Alpha/beta hydrolase fold: LOC103647491, A0A1D6F753, A0A1D6HSQ9, A0A1D6I1P1, A0A1D6I5R5, A0A1D6I602, A0A1D6I604, A0A1D6I606, A0A1D6IJ70, A0A1D6ILG3, A0A1D6JW98, Si946075a08b, A0A1D6M484, A0A1D6ML69, A0A1D6P0V6, B4G055_MAIZE, K7U2U9_MAIZE, K7V3I9_MAIZE, K7V938_MAIZE
Alpha/beta hydrolase fold: A0A1D6I1P1, A0A1D6I602, A0A1D6I604, A0A1D6I606, A0A1D6IJ70, A0A1D6ILG3, Si946075a08b, A0A1D6M484, B4G055_MAIZE, K7U2U9_MAIZE, K7V3I9_MAIZE, K7V938_MAIZE
Alpha/beta hydrolase fold: A0A1D6I602, Si946075a08b, B4G055_MAIZE, K7U2U9_MAIZE, K7V3I9_MAIZE
Alpha/beta hydrolase fold: A0A1D6I604, A0A1D6I606, A0A1D6IJ70, A0A1D6ILG3, A0A1D6M484, K7V938_MAIZE
Proton-transporting ATP synthase complex, and GBF-interacting protein 1, N-terminal: A0A1D6EWI1, A0A1D6EWW7, A0A1D6FJ41, A0A1D6FJP5, A0A1D6FL46, A0A1D6FQD9, A0A1D6FYU5, A0A1D6GI54, A0A1D6GQJ1, A0A1D6GT42, LOC103626452, A0A1D6GZU2, A0A1D6H5I4, A0A1D6HGP8, A0A1D6HKL3, A0A1D6I2Y2, A0A1D6JG77, A0A1D6JT13, A0A1D6LWC4, A0A1D6MD02, A0A1D6NFC0, LOC100191159, A0A1D6NLB4, A0A1D6NSS9, A0A1D6P248, A0A1D6PML3, A0A1D6Q2W0, Pco090977, A0A1D6QBK5, A0A1D6QP62, A0A1D6QP64, A0A1X7YHE3, A0A1X8TES1, A0A3B6U5Y6, A0A3B6UD70, Csu657(atpd), B6T9C0_MAIZE, Pco133953b, C0P6Z6_MAIZE, K7V0B9_MAIZE, Pco080036b, K7WFV1_MAIZE, atpB, atpE, atpA, Csu309(atpc), atpI, ATPB, atpF, atpH, Meatpase, atp6, atp1-a2, orf206, orf248, atp9
Mixed, incl. Ribosomal protein L19, eukaryotic, and 60S ribosomal protein L4 C-terminal domain: A0A096UG51, A0A1D6J0V1, A0A1D6J813, B4F8D2_MAIZE, K7UBP7_MAIZE
Proton-transporting ATP synthase complex: A0A1D6EWI1, A0A1D6EWW7, A0A1D6FJ41, A0A1D6FJP5, A0A1D6FL46, A0A1D6FQD9, A0A1D6FYU5, A0A1D6GI54, A0A1D6GQJ1, A0A1D6GT42, LOC103626452, A0A1D6GZU2, A0A1D6H5I4, A0A1D6HKL3, A0A1D6I2Y2, A0A1D6JG77, A0A1D6JT13, A0A1D6MD02, A0A1D6NFC0, LOC100191159, A0A1D6NLB4, A0A1D6NSS9, A0A1D6P248, A0A1D6Q2W0, Pco090977, A0A1D6QP64, A0A1X7YHE3, A0A3B6U5Y6, A0A3B6UD70, Csu657(atpd), B6T9C0_MAIZE, Pco133953b, C0P6Z6_MAIZE, K7V0B9_MAIZE, Pco080036b, K7WFV1_MAIZE, atpB, atpE, atpA, Csu309(atpc), atpI, ATPB, atpF, atpH, Meatpase, atp6, atp1-a2, orf206, orf248, atp9
Proton-transporting ATP synthase complex: A0A1D6EWI1, A0A1D6EWW7, A0A1D6FJ41, A0A1D6FJP5, A0A1D6FQD9, A0A1D6FYU5, A0A1D6GI54, A0A1D6GQJ1, LOC103626452, A0A1D6H5I4, A0A1D6HKL3, A0A1D6I2Y2, A0A1D6JG77, A0A1D6JT13, A0A1D6NFC0, A0A1D6NLB4, A0A1D6NSS9, A0A1D6P248, A0A1D6Q2W0, Pco090977, A0A1X7YHE3, A0A3B6U5Y6, A0A3B6UD70, Csu657(atpd), B6T9C0_MAIZE, Pco133953b, C0P6Z6_MAIZE, K7V0B9_MAIZE, Pco080036b, K7WFV1_MAIZE, atpB, atpE, atpA, Csu309(atpc), atpI, ATPB, atpF, atpH, Meatpase, atp6, atp1-a2, orf206, orf248, atp9
